Fatty acid beta-oxidation in Streptomyces monashensis

Class: Lipid metabolism. Proteins placed by automatic annotation (unreviewed entries).

Member: 3-hydroxyacyl-CoA dehydrogenase (EC 1.1.1.35). Genes: BIV23_37680 (A0A1S2PI83), BIV23_09195 (A0A1S2QLA0)
  a (3S)-3-hydroxyacyl-CoA + NAD(+) = a 3-oxoacyl-CoA + NADH + H(+) [RHEA:22432]
